# Cell wall organisation > hemicellulose > xyloglucan > biosynthesis

Organism: Brassica napus
Source: MapMan bin assignment (PLAZA 5.0)

Cell wall organisation > hemicellulose > xyloglucan > biosynthesis > 1,4-beta-glucan synthase (CSLC) (15):
A01p06660, A03p27920, A03p35200, A03p60890, A06p40650, A09p03590, A09p56160, C01p07420, C02p54680, C03p33710, C03p42800, C07p37360, C07p58780, C08p39130, C09p03820

Cell wall organisation > hemicellulose > xyloglucan > biosynthesis > 1,6-alpha-xylosyltransferase (XXT) (18):
A02p24790, A03p31030, A04p00560, A06p14790, A07p29450, A07p40190, A09p01950, A09p54590, A10p28750, C02p39370, C03p37820, C04p30470, C05p16940, C06p33390, C06p48540, C08p37500, C09p02040, C09p69080

Cell wall organisation > hemicellulose > xyloglucan > biosynthesis > 1,2-beta-galactosyltransferase (MUR3) (4):
- A07p00350
- A09p12870
- C07p00710
- C09p15260

Cell wall organisation > hemicellulose > xyloglucan > biosynthesis > 1,2-alpha-fucosyltransferase (FUT) (37):
C08p16500 A07p05290 C07p08440 A09p62490 A06p10070 C08p46060 A06p10080 A07p29430 C07p33710 C09p31120 A08p32100 C05p11860 A06p10100 A09p62470 A06p43250 C05p11890 C05p11880 A06p43260 C07p33720 C08p16480 A09p10720 A08p32080 C08p46030 A08p32090 C06p33360
C08p16490 A09p62500 C08p46050 C08p16510 C05p11870 C09p12720 C08p46040 A06p10090 A09p62480 A06p10050 A08p32070 A06p10060

Cell wall organisation > hemicellulose > xyloglucan > biosynthesis > galacturonosyltransferase (XUT1) (4):
- A07p20730
- A09p15500
- C06p19680
- C09p18750

Cell wall organisation > hemicellulose > xyloglucan > biosynthesis > galactosyltransferase (XLT2) (2):
- A06p28930
- C03p64660

Identifier: 21.2.1.1
Parent bin: Cell wall organisation > hemicellulose > xyloglucan
Child terms with annotated genes: Cell wall organisation > hemicellulose > xyloglucan > biosynthesis > 1,4-beta-glucan synthase (CSLC) (15); Cell wall organisation > hemicellulose > xyloglucan > biosynthesis > 1,6-alpha-xylosyltransferase (XXT) (18); Cell wall organisation > hemicellulose > xyloglucan > biosynthesis > 1,2-beta-galactosyltransferase (MUR3) (4); Cell wall organisation > hemicellulose > xyloglucan > biosynthesis > 1,2-alpha-fucosyltransferase (FUT) (37); Cell wall organisation > hemicellulose > xyloglucan > biosynthesis > galacturonosyltransferase (XUT1) (4); Cell wall organisation > hemicellulose > xyloglucan > biosynthesis > galactosyltransferase (XLT2) (2)
